# Butanoate metabolism - Schistocerca gregaria (desert locust)
KEGG pathway sgre00650
Organism: Schistocerca gregaria (desert locust) (Eukaryotes > Animals > Insects > other Insecta)
Projected from a reference pathway through KEGG orthologs, so not all of it need apply to this organism.
Class: Metabolism > Carbohydrate metabolism

## GABA (gamma-Aminobutyrate) shunt (module M00027, complete in this genome)
(1) L-Glutamate => 4-Aminobutanoate. L-Glutamate <=> 4-Aminobutanoate + CO2 (R00261, EC 4.1.1.15). Catalysed by glutamate decarboxylase: Gad1 (126298632).
(2) 4-Aminobutanoate <=> Succinate semialdehyde. 4-Aminobutanoate + 2-Oxoglutarate <=> Succinate semialdehyde + L-Glutamate (R01648, EC 2.6.1.19). Catalysed by 4-aminobutyrate aminotransferase / (S)-3-amino-2-methylpropionate transaminase: Gabat (126272840).
(3) Succinate semialdehyde => Succinate. Succinate semialdehyde + NAD+ + H2O <=> Succinate + NADH + H+ (R00713, EC 1.2.1.24). Catalysed by succinate-semialdehyde dehydrogenase: Ssadh (126298809).

## Ketone body biosynthesis, acetyl-CoA => acetoacetate/3-hydroxybutyrate/acetone (module M00088, partly present)
(1) Acetyl-CoA <=> Acetoacetyl-CoA. 2 Acetyl-CoA <=> CoA + Acetoacetyl-CoA (R00238, EC 2.3.1.9). Catalysed by acetyl-CoA C-acetyltransferase: 126297583, 126298934, Acat1 (126336244).
(2) Acetoacetyl-CoA + Acetyl-CoA => (S)-3-Hydroxy-3-methylglutaryl-CoA. (S)-3-Hydroxy-3-methylglutaryl-CoA + CoA <=> Acetyl-CoA + H2O + Acetoacetyl-CoA (R01978, EC 2.3.3.10). Catalysed by hydroxymethylglutaryl-CoA synthase: 126284483, 126323779.
(3) (S)-3-Hydroxy-3-methylglutaryl-CoA => Acetoacetate + Acetyl-CoA. (S)-3-Hydroxy-3-methylglutaryl-CoA <=> Acetyl-CoA + Acetoacetate (R01360, EC 4.1.3.4). Catalysed by hydroxymethylglutaryl-CoA lyase: 126336344.
(4) Acetoacetate <=> (R)-3-Hydroxybutanoate. Reaction R01361. No gene is listed for this step.
(5) From the product of step 3: Acetoacetate => Acetone. Reaction R01366. No gene is listed for this step.

## Further reactions
* Acetoacetate <=> Acetoacetyl-CoA. Succinyl-CoA + Acetoacetate <=> Succinate + Acetoacetyl-CoA (R00410, EC 2.8.3.5). Catalysed by 3-oxoacid CoA-transferase: SCOT (126299549).
* Butanoyl-CoA => Crotonoyl-CoA. Butanoyl-CoA + FAD <=> FADH2 + Crotonoyl-CoA (R01175, EC 1.3.8.1). Catalysed by butyryl-CoA dehydrogenase: Arc42 (126284461).
* Crotonoyl-CoA <=> (S)-3-Hydroxybutanoyl-CoA. (S)-3-Hydroxybutanoyl-CoA <=> Crotonoyl-CoA + H2O (R03026, EC 4.2.1.17). Catalysed by enoyl-CoA hydratase: 126322552, 126334549, 126334550, 126336251; enoyl-CoA hydratase / long-chain 3-hydroxyacyl-CoA dehydrogenase: Mtpalpha (126272299).
* (S)-3-Hydroxybutanoyl-CoA <=> Acetoacetyl-CoA. (S)-3-Hydroxybutanoyl-CoA + NAD+ <=> Acetoacetyl-CoA + NADH + H+ (R01975, EC 1.1.1.35). Catalysed by 3-hydroxyacyl-CoA dehydrogenase: 126322690.
* (S)-3-Hydroxybutanoyl-CoA <=> Acetoacetyl-CoA. (S)-3-Hydroxybutanoyl-CoA + NADP+ <=> Acetoacetyl-CoA + NADPH + H+ (R01976, EC 1.1.1.157). Catalysed by 3-hydroxybutyryl-CoA dehydrogenase: 126313366.
* 2-Oxoglutarate => 2-Hydroxyglutarate. 2-Hydroxyglutarate + FAD <=> 2-Oxoglutarate + FADH2 (R03534, EC 1.1.99.2). Catalysed by 2-hydroxyglutarate dehydrogenase: L2HGDH (126278100).

## Compounds on the reference map, across all species
Pyruvate; Acetyl-CoA; L-Glutamate; 2-Oxoglutarate; Succinate; Succinyl-CoA; Fumarate; Methanol; Butanoyl-CoA; Acetoacetate; Acetone; Succinate semialdehyde; Butanoic acid; Acetoacetyl-CoA; 4-Aminobutanoate; (S)-3-Hydroxy-3-methylglutaryl-CoA; (R)-Malate; Diacetyl; (R)-Acetoin; Crotonoyl-CoA; 4-Hydroxybutanoic acid; (R)-3-Hydroxybutanoate; (S)-3-Hydroxybutanoyl-CoA; Maleic acid; Butanal; (S)-Acetoin; Propan-2-ol; Vinylacetyl-CoA; Glutaconyl-1-CoA; Butanoylphosphate; 2-Hydroxyglutarate; (R,R)-Butane-2,3-diol; (S,S)-Butane-2,3-diol; 2-Hydroxyglutaryl-CoA; (R)-3-Hydroxybutanoyl-CoA; (R)-3-((R)-3-Hydroxybutanoyloxy)butanoate; (S)-2-Acetolactate; 1-Butanol; Poly-beta-hydroxybutyrate; 3-Butynoate; 3-Butyn-1-al; 3-Butyn-1-ol; 4-Hydroxybutyryl-CoA; Methyl acetate; meso-2,3-Butanediol; Propane; Butane

## Modules complete in this genome
* GABA (gamma-Aminobutyrate) shunt (M00027)

## Related pathways
* Glycolysis / Gluconeogenesis; Citrate cycle (TCA cycle); Alanine, aspartate and glutamate metabolism; Arginine and proline metabolism; Pyruvate metabolism; Vitamin B6 metabolism
